# Cytoskeleton organisation > microfilament network > actin polymerisation > actin capping protein heterodimer > component alpha

Organism: Brassica oleracea
Source: MapMan bin assignment (PLAZA 5.0)

Genes assigned to this bin (2):
- BolC1t05691H
- BolC3t16437H

Identifier: 20.2.2.7.1
Parent bin: Cytoskeleton organisation > microfilament network > actin polymerisation > actin capping protein heterodimer
